Organism: Corallococcus interemptor. Proteins placed by automatic annotation (unreviewed entries).

Sub-pathway: S-methyl-5-thio-alpha-D-ribose 1-phosphate from S-methyl-5'-thioadenosine (phosphorylase route)
Step 1 of 1: S-methyl-5'-thioadenosine phosphorylase (EC 2.4.2.28). Genes: mtnP (D7X96_18390, A0A3A8QH90)
  S-methyl-5'-thioadenosine + phosphate = 5-(methylsulfanyl)-alpha-D-ribose 1-phosphate + adenine [RHEA:11852]

Sub-pathway: L-methionine from S-methyl-5-thio-alpha-D-ribose 1-phosphate
Step 1 of 6: S-methyl-5-thioribose-1-phosphate isomerase (EC 5.3.1.23). Genes: mtnA (D7X96_18385, A0A3A8QGZ4)
  5-(methylsulfanyl)-alpha-D-ribose 1-phosphate = 5-(methylsulfanyl)-D-ribulose 1-phosphate [RHEA:19989]
Step 2 of 6: methylthioribulose 1-phosphate dehydratase (EC 4.2.1.109). Genes: mtnB (D7X96_18405, A0A3A8QM55)
  5-(methylsulfanyl)-D-ribulose 1-phosphate = 5-methylsulfanyl-2,3-dioxopentyl phosphate + H2O [RHEA:15549]
Step 3 of 6: acireductone synthase (EC 3.1.3.77). Genes: mtnC (D7X96_18395, A0A3A8QJB0)
  5-methylsulfanyl-2,3-dioxopentyl phosphate + H2O = 1,2-dihydroxy-5-(methylsulfanyl)pent-1-en-3-one + phosphate [RHEA:21700]
Step 5 of 6: acireductone dioxygenase (Ni(2+)-requiring) (EC 1.13.11.53); acireductone dioxygenase (Fe(2+)-requiring) (EC 1.13.11.54). Genes: mtnD (D7X96_18400, A0A3A8QGV2)
  1,2-dihydroxy-5-(methylsulfanyl)pent-1-en-3-one + O2 = 3-(methylsulfanyl)propanoate + CO + formate + 2 H(+) [RHEA:14161]
  1,2-dihydroxy-5-(methylsulfanyl)pent-1-en-3-one + O2 = 4-methylsulfanyl-2-oxobutanoate + formate + 2 H(+) [RHEA:24504]

Pathway: L-methionine biosynthesis via salvage pathway (amino-acid biosynthesis) in Corallococcus interemptor.
